Cysteine Metabolism in Andreprevotia chitinilytica DSM 18519
Subsystem of EMBL GEMs Andreprevotia chitinilytica DSM 18519, a genome-scale metabolic model of Andreprevotia chitinilytica DSM 18519. It holds 13 reactions and 18 genes.
The model file names no subsystems; reactions are grouped by the subsystem or pathway that their identifiers have in BiGG, VMH, KEGG or MetaCyc, so a group may be only a fragment of its pathway.

1. Alanyl aminopeptidase (cys-gly) (AMPTASECG), EC 3.4.13.18
   Cys-Gly + H2O => L-Cysteine + Glycine  (cytosol)
   Genes: WP_035053938.1 or WP_035057394.1 or WP_035058881.1

2. Cysteine Desulfhydrase (CYSDS), EC 4.4.1.8
   L-Cysteine + H2O => Hydrogen sulfide + Ammonium + Pyruvate  (cytosol)
   Genes: WP_035054146.1

3. Cysteine synthase (CYSS), EC 2.5.1.65
   O-Acetyl-L-serine + Hydrogen sulfide => Acetate + L-Cysteine + H+  (cytosol)
   Genes: WP_035051610.1 or WP_035059960.1 or WP_051710252.1

4. Cysteine desulfurase (CYSDSF)
   L-Cysteine => L-Alanine + Sulfur  (cytosol)
   Genes: WP_035057394.1

5. Sulfate adenyltransferase (SADT2), EC 2.7.7.4
   ATP + GTP + H2O + Sulfate => Adenosine 5'-phosphosulfate + GDP + Phosphate + Diphosphate  (cytosol)
   Genes: WP_035059896.1 or (WP_035061598.1 and WP_035061601.1)

6. Adenylyl-sulfate kinase (ADSK), EC 2.7.1.25
   Adenosine 5'-phosphosulfate + ATP => ADP + H+ + 3'-Phosphoadenylyl sulfate  (cytosol)
   Genes: WP_035054040.1 or WP_084186855.1

7. Phosphoadenylyl-sulfate reductase (thioredoxin) (PAPSR), EC 1.8.4.8
   3'-Phosphoadenylyl sulfate + Reduced thioredoxin => 2 H+ + Adenosine 3',5'-bisphosphate + Sulfite + Oxidized thioredoxin  (cytosol)
   Genes: WP_035052847.1 or WP_035053226.1

8. 3',5'-bisphosphate nucleotidase (BPNT), EC 3.1.3.7
   H2O + Adenosine 3',5'-bisphosphate => AMP + Phosphate  (cytosol)

9. Sulfite reductase  NADPH2 (SULR), EC 1.8.1.2
   5 H+ + 3 Nicotinamide adenine dinucleotide phosphate - reduced + Sulfite => 3 H2O + Hydrogen sulfide + 3 Nicotinamide adenine dinucleotide phosphate  (cytosol)

10. Phosphoadenylyl-sulfate reductase (glutaredoxin) (PAPSR2), EC 1.8.4.8
   Glutaredoxin (reduced) + 3'-Phosphoadenylyl sulfate => Glutaredoxin (oxidized) + 2 H+ + Adenosine 3',5'-bisphosphate + Sulfite  (cytosol)
   Genes: WP_035057755.1 or WP_035058064.1

11. Serine O-acetyltransferase (SERAT), EC 2.3.1.30
   Acetyl-CoA + L-Serine <=> O-Acetyl-L-serine + Coenzyme A  (cytosol)
   Genes: WP_035057389.1

12. O-acetyl-L-serine sulfhydrylase (SLCYSS), EC 2.5.1.47
   O-Acetyl-L-serine + Thiosulfate => Acetate + S-Sulfo-L-cysteine  (cytosol)
   Genes: WP_035055614.1

13. S-sulfo-L-cysteine sulfite lyase (SCYSSL)
   2 Reduced glutathione + S-Sulfo-L-cysteine => L-Cysteine + Oxidized glutathione + H+ + Sulfite  (cytosol)

Genes: WP_035054040.1, WP_084186855.1, WP_035053938.1, WP_035057394.1, WP_035058881.1, WP_035054146.1, WP_035051610.1, WP_035059960.1, WP_051710252.1, WP_035052847.1, WP_035053226.1, WP_035057755.1, WP_035058064.1, WP_035059896.1, WP_035061598.1, WP_035061601.1, WP_035057389.1, WP_035055614.1